L-threonine biosynthesis in Alteraurantiacibacter buctensis

Class: Amino-acid biosynthesis. Proteins placed by automatic annotation (unreviewed entries).

Sub-pathway: L-threonine from L-aspartate
Step 1 of 5: aspartate kinase (EC 2.7.2.4). Genes: GRI99_03785 (A0A844YYE2)
  L-aspartate + ATP = 4-phospho-L-aspartate + ADP [RHEA:23776]
Step 2 of 5: aspartate-semialdehyde dehydrogenase (EC 1.2.1.11). Genes: asd (GRI99_07765, A0A844YX32)
  L-aspartate 4-semialdehyde + phosphate + NADP(+) = 4-phospho-L-aspartate + NADPH + H(+) [RHEA:24284]
Step 4 of 5: homoserine kinase (EC 2.7.1.39). Genes: thrB (GRI99_14035, A0A844YYW9)
  L-homoserine + ATP = O-phospho-L-homoserine + ADP + H(+) [RHEA:13985]
Step 5 of 5: threonine synthase (EC 4.2.3.1). Genes: GRI99_06490 (A0A844YW55)
  O-phospho-L-homoserine + H2O = L-threonine + phosphate [RHEA:10840]

Not placed at a step:
Other members. Genes: GRI99_03185 (A0A844YVZ1)
